Organism: Fragaria vesca
Source: MapMan bin assignment (PLAZA 5.0)

Genes assigned to this bin (19):
FvH4_6g16170, FvH4_5g13710, FvH4_4g28170, FvH4_7g28770, FvH4_3g31470, FvH4_5g12710, FvH4_5g01340, FvH4_6g46730, FvH4_3g05220, FvH4_4g06720, FvH4_7g12810, FvH4_6g53830, FvH4_4g31520, FvH4_6g45410, FvH4_6g27030, FvH4_5g15150, FvH4_3g31480, FvH4_3g18740, FvH4_3g08160

MapMan bin: RNA biosynthesis > transcriptional regulation > transcription factor (TCP)
Identifier: 15.5.19
Parent bin: RNA biosynthesis > transcriptional regulation
